Pathway: MAPK signaling pathway - fly - Oncorhynchus tshawytscha (Chinook salmon)
KEGG pathway otw04013
Organism: Oncorhynchus tshawytscha (Chinook salmon) (Eukaryotes > Animals > Fishes > other Teleostei)
Projected from a reference pathway through KEGG orthologs, so not all of it need apply to this organism.
Class: Environmental Information Processing > Signal transduction

The mitogen-activated protein kinase (MAPK) signaling cascades that are highly conserved from yeast to mammals use protein phosphorylation to convey signals intracellularly, and play a crucial role in mitosis, apoptosis, motility and metabolism. In fruit fly, three major classes of MAPK pathways have been distinguished with little or no redundancy, including extracellular signal-regulated kinase (ERK) / Rolled, c-Jun N-terminal kinase (JNK) / Bsk, and p38 kinase. Signals from growth factors or mitogens are dominantly transduced by the ERK pathway, whereas the JNK and p38 pathways are activated mostly by environmental stresses. The MAPK signaling cascades are typically linked to regulation of gene expression, because transcription factors are often the targets of regulatory phosphorylation events.

## Interactions and regulation (reference wiring, genes placed by orthology)
* Key: -> activation, -| inhibition, => induced expression, =| repressed expression, --- binding, -+- dissociation, ..> indirect effect, -/- lost interaction, ... state change.
* 112226767 [EGFR] group (112226767 [EGFR], 112227760 [EGFR], 112232691 [EGFR], 112260663 [EGFR]) -> shc1/121841079 [SHC1]
* shc1/121841079 [SHC1] -> sos2 group (sos2, 112230419 [SOS], 112255836 [SOS], 112265983 [SOS])
* sos2 group -> kras/zgc:55558/112252543 [KRAS]
* kras/zgc:55558/112252543 [KRAS] -> 121843711 [BRAF]
* 121843711 [BRAF] --- ywhaqa group (ywhaqa, 112215721 [YWHAB_Q_Z], 112222274 [YWHAB_Q_Z], 112247291 [YWHAB_Q_Z], 112247829 [YWHAB_Q_Z], 112249985 [YWHAB_Q_Z], 112254137 [YWHAB_Q_Z], 112256506 [YWHAB_Q_Z], 112266691 [YWHAB_Q_Z])
* 121843711 [BRAF] phosphorylates map2k1
* map2k1 phosphorylates mapk3 group (mapk3, 112237408 [ERK], 112242516 [ERK], 112251959 [ERK], 112262493 [ERK])
* mapk3 group -| cicb group (cicb, cica, 112233285 [CIC], 112244076 [CIC]); tle2a group (tle2a, tle3a, tle3b, 112236020 [GRO], 112247334 [GRO], 112249408 [GRO], 112250890 [GRO], 112251558 [GRO], 112263424 [GRO]); etv7/112214228 [ETV6_7]/112216980 [ETV6_7] (phosphorylation)
* mapk3 group phosphorylates 112228340 [ETS1]/112265611 [ETS1]/112267185 [ETS1]
* 112228340 [ETS1]/112265611 [ETS1]/112267185 [ETS1] => prox3 group (prox3, 112232970 [PROX1], 112237309 [PROX1], 112238484 [PROX1], 112264131 [PROX1])
* tle2a group =| 112217798 [NR2E1]/112251739 [NR2E1]
* cicb group =| 112217798 [NR2E1]/112251739 [NR2E1]
* etv7/112214228 [ETV6_7]/112216980 [ETV6_7] =| prox3 group
* 112247269 [RASA1] -| kras/zgc:55558/112252543 [KRAS]
* 112219594 [PTPN11] group (112219594 [PTPN11], 112221573 [PTPN11], 112233022 [PTPN11], 112257482 [PTPN11]) -> 112230281 [GRB2] group (112230281 [GRB2], 112234604 [GRB2], 112258867 [GRB2], 112264096 [GRB2])
* 112230281 [GRB2] group -> sos2 group
* ppp2cb group (ppp2cb, 112221252 [PPP2C], 112228204 [PPP2C], 112247251 [PPP2C], 112248938 [PPP2C], 112255883 [PPP2C], 112258092 [PPP2C]) dephosphorylates ksr2 and 121843711 [BRAF]
* ksr2 --- ywhaqa group
* 112257684 [CNKSR2] -> 121843711 [BRAF]
* xpo1a/112230364 [XPO1] -| etv7/112214228 [ETV6_7]/112216980 [ETV6_7]
* siah1/112252323 [SIAH1] --- 112225456 [TBL1]/112248409 [TBL1]
* siah1/112252323 [SIAH1] -> ube2d2 group (ube2d2, ube2d1b, ube2d4, 112220840 [UBE2D], 112228933 [UBE2D], 112233826 [UBE2D], 112238160 [UBE2D], 112253094 [UBE2D], 112255000 [UBE2D], 112255957 [UBE2D], 112256150 [UBE2D], 112262908 [UBE2D])
* 112214644 [FRK]/112217520 [FRK]/112250055 [FRK] phosphorylates dok2
* src group (src, 112216306 [SRC], 112255048 [SRC], 112267038 [SRC]) phosphorylates dok2
* 112240530 [TEC]/112240631 [TEC] phosphorylates dok2
* 112233594 [RREB1]/112234028 [RREB1] -| jun group (jun, june, 112219784 [JUN], 112226753 [JUN], 112251077 [JUN], 112260691 [JUN])
* jun group => bmp4/112256771 [BMP4]; pfn2a group (pfn2a, pfn4, 112220615 [PFN], 112235961 [PFN], 112250578 [PFN], 112251996 [PFN], 112260209 [PFN]); 112217439 [DUSP10]/112249964 [DUSP10]
* 112217439 [DUSP10]/112249964 [DUSP10] -| mapk8b group (mapk8b, mapk10, 112219617 [JNK], 112220751 [JNK], 112224208 [JNK], 112231415 [JNK], 112252352 [JNK], 112252764 [JNK]) (dephosphorylation)
* mapk8b group phosphorylates jun group
* mapk8b group -| etv7/112214228 [ETV6_7]/112216980 [ETV6_7] (phosphorylation)
* etv7/112214228 [ETV6_7]/112216980 [ETV6_7] =| bmp4/112256771 [BMP4]; pfn2a group; 112217439 [DUSP10]/112249964 [DUSP10]
* 112224481 [RAC1]/112239957 [RAC1]/112259508 [RAC1] -> tnikb/112236908 [TNIK]/112239037 [TNIK]; map3k9
* tnikb/112236908 [TNIK]/112239037 [TNIK] phosphorylates map3k9 and 112217513 [MAP3K7] group (112217513 [MAP3K7], 112250048 [MAP3K7], 112256531 [MAP3K7], 112261976 [MAP3K7])
* tnikb/112236908 [TNIK]/112239037 [TNIK] --- traf6
* traf6 --- 112217513 [MAP3K7] group
* 112217513 [MAP3K7] group phosphorylates 112245836 [MAP2K7]/112265255 [MAP2K7] and map2k4b group (map2k4b, 112223363 [MAP2K4], 112234111 [MAP2K4], 112258936 [MAP2K4])
* map2k4b group phosphorylates mapk8b group
* 112245836 [MAP2K7]/112265255 [MAP2K7] phosphorylates mapk8b group
* map3k9 phosphorylates 112245836 [MAP2K7]/112265255 [MAP2K7]
* ppm1ba/112224298 [PPM1B] -| map3k9; 112217513 [MAP3K7] group (dephosphorylation)
* strn3 group (strn3, strn, 112230402 [STRN1_3_4], 112239345 [STRN1_3_4], 112255138 [STRN1_3_4], 112256834 [STRN1_3_4], 112266056 [STRN1_3_4], 112267346 [STRN1_3_4]) --- mapk8b group; 112245836 [MAP2K7]/112265255 [MAP2K7]; jun group
* cyldb group (cyldb, cyldl, cyld3, cylda, 112248164 [CYLD], 112254381 [CYLD]) -> traf6
* 112217538 [MAP3K7IP2]/112250087 [MAP3K7IP2] --- traf6; 112217513 [MAP3K7] group
* bmp4/112256771 [BMP4] -> bmpr1bb/112236714 [BMPR1B]/112249456 [BMPR1B]
* bmpr1bb/112236714 [BMPR1B]/112249456 [BMPR1B] ..> mapk13 group (mapk13, mapk14a, mapk12a, 112214239 [P38], 112214240 [P38], 112216384 [P38], 112216970 [P38], 112216971 [P38], 112218743 [P38], 112221631 [P38], 112221833 [P38], 112235071 [P38], 112254157 [P38])
* mapk13 group phosphorylates atf2 and mef2aa/112218561 [MEF2A]
* mapk13 group => tbx2b group (tbx2b, 112234732 [TBX2], 112250285 [TBX2], 112257619 [TBX2]) (indirect effect)
* atf2 => duox
* mef2aa/112218561 [MEF2A] => sod2

## Genes
* 112228340: protein c-ets-1-B [K02678]
* 112265611: protein c-ets-1-B isoform X1 [K02678]
* 112267185: protein c-ets-1-B isoform X1 [K02678]
* 112230419: son of sevenless [K03099]
* 112255836: son of sevenless [K03099]
* sos2 (112262240): LOW QUALITY PROTEIN: son of sevenless homolog 2 [K03099]
* 112265983: son of sevenless [K03099]
* traf6 (112247822): TNF receptor-associated factor 6 [K03175; EC 2.3.2.27]
* 112214228: transcription factor ETV6 isoform X1 [K03211]
* 112216980: transcription factor ETV6 isoform X1 [K03211]
* etv7 (112230599): transcription factor ETV7 isoform X1 [K03211]
* 112247269: ras GTPase-activating protein 1 isoform X1 [K04352]
* 112226767: epidermal growth factor receptor [K04361; EC 2.7.10.1]
* 112227760: melanoma receptor tyrosine-protein kinase-like [K04361; EC 2.7.10.1]
* 112232691: LOW QUALITY PROTEIN: melanoma receptor tyrosine-protein kinase-like [K04361; EC 2.7.10.1]
* 112260663: epidermal growth factor receptor isoform X1 [K04361; EC 2.7.10.1]
* 112230281: growth factor receptor-bound protein 2 [K04364]
* 112234604: growth factor receptor-bound protein 2 [K04364]
* 112258867: growth factor receptor-bound protein 2 isoform X1 [K04364]
* 112264096: growth factor receptor-bound protein 2 [K04364]
* 121843711: serine\/threonine-protein kinase B-raf-like [K04365; EC 2.7.11.1]
* map2k1 (112262497): dual specificity mitogen-activated protein kinase kinase 1 isoform X1 [K04368; EC 2.7.12.2]
* 112237408: mitogen-activated protein kinase 1 [K04371; EC 2.7.11.24]
* 112242516: mitogen-activated protein kinase 1 [K04371; EC 2.7.11.24]
* mapk3 (112251950): mitogen-activated protein kinase 1 [K04371; EC 2.7.11.24]
* 112251959: mitogen-activated protein kinase 1 [K04371; EC 2.7.11.24]
* 112262493: mitogen-activated protein kinase 1 [K04371; EC 2.7.11.24]
* 112221252: serine/threonine-protein phosphatase 2A catalytic subunit alpha isoform isoform X1 [K04382; EC 3.1.3.16]
* 112228204: serine/threonine-protein phosphatase 2A catalytic subunit alpha isoform-like [K04382; EC 3.1.3.16]
* ppp2cb (112246744): serine/threonine-protein phosphatase 2A catalytic subunit beta isoform [K04382; EC 3.1.3.16]
* 112247251: serine/threonine-protein phosphatase 2A catalytic subunit beta isoform [K04382; EC 3.1.3.16]
* 112248938: serine/threonine-protein phosphatase 2A catalytic subunit beta isoform [K04382; EC 3.1.3.16]
* 112255883: serine/threonine-protein phosphatase 2A catalytic subunit alpha isoform [K04382; EC 3.1.3.16]
* 112258092: serine/threonine-protein phosphatase 2A catalytic subunit alpha isoform-like [K04382; EC 3.1.3.16]
* 112224481: ras-related C3 botulinum toxin substrate 1 [K04392]
* 112239957: ras-related C3 botulinum toxin substrate 1 isoform X1 [K04392]
* 112259508: ras-related C3 botulinum toxin substrate 1 [K04392]
* 112217538: TGF-beta-activated kinase 1 and MAP3K7-binding protein 2 isoform X1 [K04404]
* 112250087: TGF-beta-activated kinase 1 and MAP3K7-binding protein 2 isoform X1 [K04404]
* map3k9 (112262249): mitogen-activated protein kinase kinase kinase 9 [K04417; EC 2.7.11.25]
* 112217549: mitogen-activated protein kinase kinase kinase 5 [K04426; EC 2.7.11.25]
* 112223073: mitogen-activated protein kinase kinase kinase 5 [K04426; EC 2.7.11.25]
* 112246634: mitogen-activated protein kinase kinase kinase 5-like [K04426; EC 2.7.11.25]
* 112250094: mitogen-activated protein kinase kinase kinase 5 [K04426; EC 2.7.11.25]
* 112217513: mitogen-activated protein kinase kinase kinase 7-like isoform X2 [K04427; EC 2.7.11.25]
* 112250048: mitogen-activated protein kinase kinase kinase 7 isoform X1 [K04427; EC 2.7.11.25]
* 112256531: mitogen-activated protein kinase kinase kinase 7 [K04427; EC 2.7.11.25]
* 112261976: mitogen-activated protein kinase kinase kinase 7 [K04427; EC 2.7.11.25]
* 112224608: mitogen-activated protein kinase kinase kinase 4-like isoform X1 [K04428; EC 2.7.11.25]
* 112236421: mitogen-activated protein kinase kinase kinase 4 isoform X1 [K04428; EC 2.7.11.25]
* 112223363: dual specificity mitogen-activated protein kinase kinase 4 isoform X1 [K04430; EC 2.7.12.2]
* map2k4b (112233675): dual specificity mitogen-activated protein kinase kinase 4b isoform X1 [K04430; EC 2.7.12.2]
* 112234111: dual specificity mitogen-activated protein kinase kinase 4 isoform X1 [K04430; EC 2.7.12.2]
* 112258936: dual specificity mitogen-activated protein kinase kinase 4 isoform X1 [K04430; EC 2.7.12.2]
* 112245836: dual specificity mitogen-activated protein kinase kinase 7-like isoform X1 [K04431; EC 2.7.12.2]
* 112265255: dual specificity mitogen-activated protein kinase kinase 7 isoform X1 [K04431; EC 2.7.12.2]
* 112219617: mitogen-activated protein kinase 10 isoform X1 [K04440; EC 2.7.11.24]
* 112220751: mitogen-activated protein kinase 9 isoform X1 [K04440; EC 2.7.11.24]
* mapk8b (112223506): mitogen-activated protein kinase 8 isoform X1 [K04440; EC 2.7.11.24]
* 112224208: mitogen-activated protein kinase 8-like isoform X3 [K04440; EC 2.7.11.24]
* 112231415: mitogen-activated protein kinase 9 [K04440; EC 2.7.11.24]
* 112252352: mitogen-activated protein kinase 8 isoform X1 [K04440; EC 2.7.11.24]
* 112252764: mitogen-activated protein kinase 8 isoform X1 [K04440; EC 2.7.11.24]
* mapk10 (112257338): mitogen-activated protein kinase 10 isoform X2 [K04440; EC 2.7.11.24]
* 112214239: mitogen-activated protein kinase 12 isoform X1 [K04441; EC 2.7.11.24]
* 112214240: mitogen-activated protein kinase 11 isoform X1 [K04441; EC 2.7.11.24]
* mapk13 (112215918): mitogen-activated protein kinase 13 isoform X2 [K04441; EC 2.7.11.24]
* 112216384: mitogen-activated protein kinase 14A isoform X1 [K04441; EC 2.7.11.24]
* 112216970: mitogen-activated protein kinase 12 isoform X1 [K04441; EC 2.7.11.24]
* 112216971: mitogen-activated protein kinase 11 [K04441; EC 2.7.11.24]
* 112218743: mitogen-activated protein kinase 12 [K04441; EC 2.7.11.24]
* 112221631: mitogen-activated protein kinase 14A isoform X1 [K04441; EC 2.7.11.24]
* mapk14a (112221641): mitogen-activated protein kinase 14A isoform X1 [K04441; EC 2.7.11.24]
* 112221833: mitogen-activated protein kinase 14A [K04441; EC 2.7.11.24]
* 112235071: mitogen-activated protein kinase 14A isoform X1 [K04441; EC 2.7.11.24]
* mapk12a (112252549): mitogen-activated protein kinase 12 [K04441; EC 2.7.11.24]
* 112254157: mitogen-activated protein kinase 14A isoform X1 [K04441; EC 2.7.11.24]
* 112219784: transcription factor AP-1 [K04448]
* 112226753: transcription factor AP-1 [K04448]
* jun (112248681): transcription factor AP-1 isoform X1 [K04448]
* 112251077: transcription factor AP-1 [K04448]
* june (112257314): junE proto-oncogene, AP-1 transcription factor subunit [K04448]
* 112260691: transcription factor AP-1 [K04448]
* atf2 (112236821): cyclic AMP-dependent transcription factor ATF-2 isoform X1 [K04450]
* 112224298: protein phosphatase 1B isoform X1 [K04461; EC 3.1.3.16]
* ppm1ba (112224573): protein phosphatase 1B isoform X1 [K04461; EC 3.1.3.16]
* 112236020: transducin-like enhancer protein 4 isoform X1 [K04497]
* tle2a (112236108): transducin-like enhancer protein 1 [K04497]
* tle3a (112241500): transducin-like enhancer protein 3-A isoform X1 [K04497]
* 112247334: transducin-like enhancer protein 1 isoform X1 [K04497]
* 112249408: LOW QUALITY PROTEIN: transducin-like enhancer protein 4 [K04497]
* tle3b (112249600): transducin-like enhancer protein 3-B isoform X1 [K04497]
* 112250890: LOW QUALITY PROTEIN: transducin-like enhancer protein 1 [K04497]
* 112251558: transducin-like enhancer protein 4 isoform X1 [K04497]
* 112263424: transducin-like enhancer protein 1 isoform X1 [K04497]
* siah1 (112218504): E3 ubiquitin-protein ligase Siah1 isoform X1 [K04506; EC 2.3.2.27]
* 112252323: E3 ubiquitin-protein ligase Siah1 isoform X1 [K04506; EC 2.3.2.27]
* 112225456: F-box-like/WD repeat-containing protein TBL1X [K04508]
* 112248409: F-box-like/WD repeat-containing protein TBL1XR1 isoform X1 [K04508]
* sod2 (112250306): superoxide dismutase [Mn], mitochondrial [K04564; EC 1.15.1.1]
* 112256771: bone morphogenetic protein 4 [K04662]
* bmp4 (112261632): bone morphogenetic protein 4 [K04662]
* 112216306: proto-oncogene tyrosine-protein kinase Src isoform X1 [K05704; EC 2.7.10.2]
* src (112221781): proto-oncogene tyrosine-protein kinase Src isoform X1 [K05704; EC 2.7.10.2]
* 112255048: proto-oncogene tyrosine-protein kinase Src isoform X1 [K05704; EC 2.7.10.2]
* 112267038: proto-oncogene tyrosine-protein kinase Src isoform X1 [K05704; EC 2.7.10.2]
* 112220615: profilin-3 [K05759]
* pfn2a (112227150): profilin 2a isoform X1 [K05759]
* 112235961: profilin-2 isoform X1 [K05759]
* 112250578: profilin-1-like [K05759]
* 112251996: profilin-2-like [K05759]
* 112260209: profilin-2 isoform X1 [K05759]
* pfn4 (112261161): profilin-4 [K05759]
* shc1 (112222667): LOW QUALITY PROTEIN: SHC-transforming protein 1 [K06279]
* 121841079: SHC-transforming protein 1 [K06279]
* 112220840: ubiquitin-conjugating enzyme E2 D2 isoform X1 [K06689; EC 2.3.2.23]
* ube2d2 (112221182): ubiquitin-conjugating enzyme E2 D2 isoform X1 [K06689; EC 2.3.2.23]
* 112228933: ubiquitin-conjugating enzyme E2 D2 [K06689; EC 2.3.2.23]
* 112233826: ubiquitin-conjugating enzyme E2 D2 [K06689; EC 2.3.2.23]
* 112238160: ubiquitin-conjugating enzyme E2 D2 isoform X1 [K06689; EC 2.3.2.23]
* ube2d1b (112240438): ubiquitin-conjugating enzyme E2 D1b isoform X1 [K06689; EC 2.3.2.23]
* ube2d4 (112248493): ubiquitin-conjugating enzyme E2 D4 isoform X1 [K06689; EC 2.3.2.23]
* 112253094: ubiquitin-conjugating enzyme E2 D4 isoform X1 [K06689; EC 2.3.2.23]
* 112255000: ubiquitin-conjugating enzyme E2 D4 isoform X1 [K06689; EC 2.3.2.23]
* 112255957: ubiquitin-conjugating enzyme E2 D2 [K06689; EC 2.3.2.23]
* 112256150: ubiquitin-conjugating enzyme E2 D2 isoform X1 [K06689; EC 2.3.2.23]
* 112262908: ubiquitin-conjugating enzyme E2 D4 isoform X1 [K06689; EC 2.3.2.23]
* 112219594: tyrosine-protein phosphatase non-receptor type 11 isoform X1 [K07293; EC 3.1.3.48]
* 112221573: tyrosine-protein phosphatase non-receptor type 11 isoform X1 [K07293; EC 3.1.3.48]
* 112233022: tyrosine-protein phosphatase non-receptor type 11 isoform X1 [K07293; EC 3.1.3.48]
* 112257482: tyrosine-protein phosphatase non-receptor type 11 isoform X1 [K07293; EC 3.1.3.48]
* 112240530: tyrosine-protein kinase Tec-like isoform X1 [K07364; EC 2.7.10.2]
* 112240631: tyrosine-protein kinase Tec-like [K07364; EC 2.7.10.2]
* kras (112218714): GTPase KRas isoform X1 [K07827]
* zgc:55558 (112226270): zgc:55558 [K07827]
* 112252543: GTPase KRas isoform X1 [K07827]
* 112217798: nuclear receptor subfamily 2 group E member 1 [K08545]
* 112251739: nuclear receptor subfamily 2 group E member 1-like [K08545]
* cyldb (112219805): ubiquitin carboxyl-terminal hydrolase CYLD [K08601; EC 3.4.19.12]
* 112248164: ubiquitin carboxyl-terminal hydrolase CYLD isoform X1 [K08601; EC 3.4.19.12]
* cyldl (112251619): ubiquitin carboxyl-terminal hydrolase CYLD isoform X1 [K08601; EC 3.4.19.12]
* 112254381: ubiquitin carboxyl-terminal hydrolase CYLD isoform X3 [K08601; EC 3.4.19.12]
* cyld3 (112260967): ubiquitin carboxyl-terminal hydrolase CYLD isoform X1 [K08601; EC 3.4.19.12]
* cylda (112263855): ubiquitin carboxyl-terminal hydrolase CYLD isoform X1 [K08601; EC 3.4.19.12]
* tnikb (112227477): TRAF2 and NCK interacting kinase b isoform X1 [K08840; EC 2.7.11.1]
* 112236908: TRAF2 and NCK-interacting protein kinase isoform X1 [K08840; EC 2.7.11.1]
* 112239037: TRAF2 and NCK-interacting protein kinase-like isoform X1 [K08840; EC 2.7.11.1]
* 112214644: tyrosine-protein kinase FRK [K08892; EC 2.7.10.2]
* 112217520: tyrosine-protein kinase SRK2 [K08892; EC 2.7.10.2]
* 112250055: tyrosine-protein kinase SRK2 isoform X1 [K08892; EC 2.7.10.2]
* 112218561: myocyte-specific enhancer factor 2A isoform X1 [K09260]
* mef2aa (112252381): myocyte enhancer factor 2aa isoform X1 [K09260]
* 112234732: T-box transcription factor TBX2b-like isoform X1 [K10176]
* 112250285: T-box transcription factor TBX2b-like isoform X1 [K10176]
* 112257619: T-box transcription factor TBX2b-like isoform X1 [K10176]
* tbx2b (112267015): T-box transcription factor TBX2b isoform X1 [K10176]
* duox (112257697): dual oxidase 1 [K13411; EC 1.6.3.1, 1.11.1.-]
* bmpr1bb (112219488): bone morphogenetic protein receptor, type IBb [K13578; EC 2.7.11.30]
* 112236714: bone morphogenetic protein receptor type-1B [K13578; EC 2.7.11.30]
* 112249456: bone morphogenetic protein receptor type-1B [K13578; EC 2.7.11.30]
* 112230364: exportin-1 [K14290]
* xpo1a (112265193): exportin-1 [K14290]
* 112215721: 14-3-3 protein beta/alpha-2 [K16197]
* ywhaqa (112217457): 14-3-3 protein zeta [K16197]
* 112222274: 14-3-3 protein beta/alpha-2 [K16197]
* 112247291: 14-3-3 protein zeta-like [K16197]
* 112247829: 14-3-3 protein beta/alpha-A-like [K16197]
* 112249985: 14-3-3 protein zeta [K16197]
* 112254137: 14-3-3 protein beta/alpha-1 [K16197]
* 112256506: 14-3-3 protein beta/alpha-1 [K16197]
* 112266691: 14-3-3 protein beta/alpha-1 [K16197]
* 112257684: connector enhancer of kinase suppressor of ras 2 isoform X1 [K17536]
* 112230402: striatin isoform X1 [K17608]
* 112239345: striatin [K17608]
* strn3 (112244948): striatin-3 [K17608]
* 112255138: striatin-like isoform X1 [K17608]
* 112256834: striatin-3 isoform X1 [K17608]
* strn (112265561): striatin isoform X3 [K17608]
* 112266056: striatin-4 [K17608]
* 112267346: striatin-4 isoform X1 [K17608]
* ksr2 (112263909): kinase suppressor of Ras 2 [K18529; EC 2.7.11.1]
* 112233594: ras-responsive element-binding protein 1 isoform X1 [K20210]
* 112234028: ras-responsive element-binding protein 1 isoform X1 [K20210]
* prox3 (112228172): LOW QUALITY PROTEIN: prospero homeobox 3 [K20211]
* 112232970: prospero homeobox protein 1-like [K20211]
* 112237309: prospero homeobox protein 1-like [K20211]
* 112238484: prospero homeobox protein 1 [K20211]
* 112264131: prospero homeobox protein 1-like [K20211]
* 112217439: dual specificity protein phosphatase 10 isoform X1 [K20216; EC 3.1.3.16, 3.1.3.48]
* 112249964: dual specificity protein phosphatase 10 [K20216; EC 3.1.3.16, 3.1.3.48]
* cicb (112226075): protein capicua homolog isoform X1 [K20225]
* 112233285: protein capicua homolog [K20225]
* 112244076: protein capicua homolog isoform X1 [K20225]
* cica (112266027): protein capicua homolog [K20225]
* dok2 (112248917): docking protein 2 [K20234]
